# RNA biosynthesis > transcriptional regulation > transcription factor (SBP)

Organism: Daucus carota
Source: MapMan bin assignment (PLAZA 5.0)

Genes assigned to this bin (21):
- DCAR_002547
- DCAR_010171
- DCAR_023275
- DCAR_015860
- DCAR_014026
- DCAR_007501
- DCAR_017026
- DCAR_026357
- DCAR_019839
- DCAR_008025
- DCAR_021254
- DCAR_015862
- DCAR_024896
- DCAR_011324
- DCAR_020993
- DCAR_026359
- DCAR_026953
- DCAR_026458
- DCAR_026449
- DCAR_015861
- DCAR_025082

Identifier: 15.5.18
Parent bin: RNA biosynthesis > transcriptional regulation
